Protein homeostasis > ubiquitin-proteasome system > ubiquitin-fold protein conjugation > HUB conjugation > ubiquitin-fold protein (HUB)
Lotus japonicus, MapMan bin assignment (MapMan store resource 543)

Identifier: 19.2.2.4.1
Parent bin: Protein homeostasis > ubiquitin-proteasome system > ubiquitin-fold protein conjugation > HUB conjugation

Genes assigned to this bin (2):
- lotjagi3g1v0163600
- lotjagi6g1v0313000
